L-leucine biosynthesis in Bifidobacterium myosotis

Class: Amino-acid biosynthesis. Proteins placed by automatic annotation (unreviewed entries).

Sub-pathway: L-leucine from 3-methyl-2-oxobutanoate
Step 1 of 4: 2-isopropylmalate synthase (EC 2.3.3.13). Genes: leuA (BMYO_1551, A0A261FIL7)
  3-methyl-2-oxobutanoate + acetyl-CoA + H2O = (2S)-2-isopropylmalate + CoA + H(+) [RHEA:21524]
Step 2 of 4: 3-isopropylmalate dehydratase (EC 4.2.1.33). Genes: leuC (BMYO_1078, A0A261FL21), leuD (BMYO_1077, A0A261FLK1)
  (2R,3S)-3-isopropylmalate = (2S)-2-isopropylmalate [RHEA:32287]
Step 3 of 4: 3-isopropylmalate dehydrogenase (EC 1.1.1.85). Genes: leuB (BMYO_0431, A0A261FPL3)
  (2R,3S)-3-isopropylmalate + NAD(+) = 4-methyl-2-oxopentanoate + CO2 + NADH [RHEA:32271]
Step 4 of 4: branched-chain-amino-acid transaminase (EC 2.6.1.42). Genes: BMYO_1668 (A0A261FHC5)
  L-isoleucine + 2-oxoglutarate = (S)-3-methyl-2-oxopentanoate + L-glutamate [RHEA:24801]
  L-leucine + 2-oxoglutarate = 4-methyl-2-oxopentanoate + L-glutamate [RHEA:18321]
  L-valine + 2-oxoglutarate = 3-methyl-2-oxobutanoate + L-glutamate [RHEA:24813]
